Organism: Chryseobacterium populi. Proteins placed by automatic annotation (unreviewed entries).

Sub-pathway: L-proline from L-glutamate 5-semialdehyde
Step 1 of 1: pyrroline-5-carboxylate reductase (EC 1.5.1.2). Genes: proC (PMI13_01289, J2T726)
  L-proline + NADP(+) = (S)-1-pyrroline-5-carboxylate + NADPH + 2 H(+) [RHEA:14109]
  L-proline + NAD(+) = (S)-1-pyrroline-5-carboxylate + NADH + 2 H(+) [RHEA:14105]

Not placed at a step:
Other members. Genes: PMI13_02081 (J2JW76)

Pathway: L-proline biosynthesis (amino-acid biosynthesis) in Chryseobacterium populi.
